Sulfur metabolism - Ectopseudomonas mendocina ymp
KEGG pathway pmy00920
Organism: Ectopseudomonas mendocina ymp (Prokaryotes > Bacteria > other Gammaproteobacteria > Ectopseudomonas)
The steps and any description are KEGG's general ones. This genome's genes are matched to them by orthology.
Class: Metabolism > Energy metabolism

Sulfur is an essential element for life and the metabolism of organic sulfur compounds plays an important role in the global sulfur cycle. Sulfur occurs in various oxidation states ranging from +6 in sulfate to -2 in sulfide (H2S). Sulfate reduction can occur in both an energy consuming assimilatory pathway and an energy producing dissimilatory pathway. The assimilatory pathway, which is found in a wide range of organisms, produces reduced sulfur compounds for the biosynthesis of S-containing amino acids and does not lead to direct excretion of sulfide. In the dissimilatory pathway, which is restricted to obligatory anaerobic bacterial and archaeal lineages, sulfate (or sulfur) is the terminal electron acceptor of the respiratory chain producing large quantities of inorganic sulfide. Both pathways start from the activation of sulfate by reaction with ATP to form adenylyl sulfate (APS). In the assimilatory pathway APS is converted to 3'-phosphoadenylyl sulfate (PAPS) and then reduced to sulfite, and sulfite is further reduced to sulfide by the assimilatory sulfite reductase. In the dissimilatory pathway APS is directly reduced to sulfite, and sulfite is further reduced to sulfide by the dissimilatory sulfite reductase. The capacity for oxidation of sulfur is quite widespread among bacteria and archaea, comprising phototrophs and chemolithoautotrophs. The SOX (sulfur-oxidation) system is a well-known sulfur oxidation pathway and is found in both photosynthetic and non-photosynthetic sulfur-oxidizing bacteria. Green sulfur bacteria and purple sulfur bacteria carry out anoxygenic photosynthesis with reduced sulfur compounds such as sulfide and elemental sulfur, as well as thiosulfate (in some species with the SOX system), as the electron donor for photoautotrophic growth. In some chemolithoautotrophic sulfur oxidizers (such as Thiobacillus denitrificans), it has been suggested that dissimilatory sulfur reduction enzymes operate in the reverse direction, forming a sulfur oxidation pathway from sulfite to APS and then to sulfate.

Assimilatory sulfate reduction, sulfate => H2S (module M00176, complete in this genome)
1. Sulfate <=> Adenylyl sulfate. ATP + Sulfate <=> Diphosphate + Adenylyl sulfate (R00529, EC 2.7.7.4). Catalysed by bifunctional enzyme CysN/CysC: Pmen_0891; sulfate adenylyltransferase subunit 2: Pmen_0890.
2. Adenylyl sulfate => 3'-Phosphoadenylyl sulfate. ATP + Adenylyl sulfate <=> ADP + 3'-Phosphoadenylyl sulfate (R00509, EC 2.7.1.25). Catalysed by adenylylsulfate kinase: Pmen_1862; bifunctional enzyme CysN/CysC: Pmen_0891.
3. 3'-Phosphoadenylyl sulfate => Sulfite. Thioredoxin + 3'-Phosphoadenylyl sulfate <=> Thioredoxin disulfide + Sulfite + Adenosine 3',5'-bisphosphate (R02021, EC 1.8.4.8). Catalysed by phosphoadenosine phosphosulfate reductase: Pmen_2545.
4. Sulfite <=> Hydrogen sulfide. Hydrogen sulfide + 3 NADP+ + 3 H2O <=> Sulfite + 3 NADPH + 3 H+ (R00858, EC 1.8.1.2). Catalysed by sulfite reductase (NADPH) flavoprotein alpha-component: Pmen_0793; sulfite reductase (NADPH) hemoprotein beta-component: Pmen_2147.

Cysteine biosynthesis, serine => cysteine (module M00021, complete in this genome)
1. L-Serine => O-Acetyl-L-serine. L-Serine + Acetyl-CoA <=> O-Acetyl-L-serine + CoA (R00586, EC 2.3.1.30). Catalysed by serine O-acetyltransferase: Pmen_3513.
2. O-Acetyl-L-serine + Hydrogen sulfide => L-Cysteine. O-Acetyl-L-serine + Hydrogen sulfide <=> L-Cysteine + Acetate (R00897, EC 2.5.1.47). Catalysed by cysteine synthase: Pmen_1790.

Dimethylsulfoniopropionate (DMSP) degradation, demethylation pathway, DMSP => methanethiol (module M00990, partly present)
1. S,S-Dimethyl-beta-propiothetin => 3-(Methylthio)propanoate. Reaction R10333. No gene is listed for this step.
2. 3-(Methylthio)propanoate => 3-(Methylthio)propanoyl-CoA. ATP + 3-(Methylthio)propanoate + CoA <=> AMP + Diphosphate + 3-(Methylthio)propanoyl-CoA (R10820, EC 6.2.1.44). Catalysed by 3-(methylthio)propionyl---CoA ligase: Pmen_0437, Pmen_3817.
3. 3-(Methylthio)propanoyl-CoA => 3-(Methylthio)acryloyl-CoA. 3-(Methylthio)propanoyl-CoA + Acceptor <=> 3-(Methylthio)acryloyl-CoA + Reduced acceptor (R11130, EC 1.3.99.41). Catalysed by 3-(methylsulfanyl)propanoyl-CoA dehydrogenase: Pmen_0380, Pmen_4079, Pmen_3819, Pmen_4081.
4. 3-(Methylthio)acryloyl-CoA => Methanethiol + Acetaldehyde. Reaction R10936. No gene is listed for this step.

Further reactions
Thiosulfate => Sulfate. Thiosulfate + 5 H2O + 8 Ferricytochrome c <=> 2 Sulfate + 8 Ferrocytochrome c + 10 H+ (R10151). Catalysed by sulfur-oxidizing protein SoxY: Pmen_1960.
3'-Phosphoadenylyl sulfate => Adenylyl sulfate. 3'-Phosphoadenylyl sulfate + H2O <=> Adenylyl sulfate + Orthophosphate (R00508, EC 3.1.3.7). Catalysed by 3'(2'), 5'-bisphosphate nucleotidase: Pmen_0394.
O-Succinyl-L-homoserine + Hydrogen sulfide => Succinate + L-Homocysteine. O-Succinyl-L-homoserine + Hydrogen sulfide <=> L-Homocysteine + Succinate (R01288, EC 2.5.1.-). Catalysed by O-succinylhomoserine sulfhydrylase: Pmen_2710.
Thiosulfate => Sulfite. Thiosulfate + Cyanide ion <=> Sulfite + Thiocyanate (R01931, EC 2.8.1.1). Catalysed by thiosulfate/3-mercaptopyruvate sulfurtransferase: Pmen_1769, Pmen_0622, Pmen_4335; thiosulfate sulfurtransferase: Pmen_4016, Pmen_2246.
L-Homoserine => O-Succinyl-L-homoserine. Succinyl-CoA + L-Homoserine <=> CoA + O-Succinyl-L-homoserine (R01777, EC 2.3.1.46). Catalysed by homoserine O-acetyltransferase/O-succinyltransferase: Pmen_4155.
Alkanesulfonate => Sulfite. Alkanesulfonate + Reduced FMN + Oxygen <=> Aldehyde + FMN + Sulfite + H2O (R07210, EC 1.14.14.5). Catalysed by FMN reductase: Pmen_4324; alkanesulfonate monooxygenase: Pmen_4322.
Methanesulfonic acid => Sulfite. Methanesulfonic acid + Reduced FMN + Oxygen <=> FMN + Sulfite + H2O + Formaldehyde (R10206, EC 1.14.14.34, 1.14.14.5). Catalysed by FMN reductase: Pmen_4324; alkanesulfonate monooxygenase: Pmen_4322.

Other genes on the map
Pmen_4318: sulfate ABC transporter, periplasmic sulfate-binding protein [K02048]
Pmen_4345: sulfate ABC transporter, periplasmic sulfate-binding protein [K23163]
Pmen_4317: sulfate ABC transporter, inner membrane subunit CysT [K02046]
Pmen_4346: sulfate ABC transporter, inner membrane subunit CysT [K02046]
Pmen_4316: sulfate ABC transporter, inner membrane subunit CysW [K02047]
Pmen_4347: sulfate ABC transporter, inner membrane subunit CysW [K02047]
Pmen_4348: sulfate ABC transporter, ATPase subunit [K02045; EC 7.3.2.3]
Pmen_4331: aliphatic sulfonates family ABC transporter, periplasmic ligand-binding protein [K15553]
Pmen_4323: aliphatic sulfonates family ABC transporter, periplasmic ligand-binding protein [K15553]
Pmen_4333: aliphatic sulfonates family ABC transporter, periplasmic ligand-binding protein [K15553]
Pmen_4321: binding-protein-dependent transport systems inner membrane component [K15554]
Pmen_4330: binding-protein-dependent transport systems inner membrane component [K15554]
Pmen_4320: ABC transporter related protein [K15555; EC 7.6.2.14]
Pmen_4329: ABC transporter related protein [K15555; EC 7.6.2.14]

Compounds on the reference map, across all species
Acetate; Succinate; 3'-Phosphoadenylyl sulfate; Adenosine 3',5'-bisphosphate; Sulfate; L-Serine; Acetaldehyde; Sulfur; Sulfite; L-Cysteine; L-Homocysteine; Adenylyl sulfate; Taurine; L-Homoserine; Hydrogen sulfide; Thiosulfate; Methanethiol; Dimethyl sulfide; O-Acetyl-L-serine; O-Succinyl-L-homoserine; Trithionate; Tetrathionate; 2-(Methylthio)ethanesulfonate; S,S-Dimethyl-beta-propiothetin; 3-(Methylthio)propanoate; Dimethyl sulfone; Dimethyl sulfoxide; Methanesulfonic acid; Alkanesulfonate; S-Sulfanylglutathione; Polysulfide; 3-(Methylthio)propanoyl-CoA; 3-(Methylthio)acryloyl-CoA; Protein-trisulfide

Modules complete in this genome
Cysteine biosynthesis, serine => cysteine (M00021)
Assimilatory sulfate reduction, sulfate => H2S (M00176)

Related pathways
Glycine, serine and threonine metabolism; Cysteine and methionine metabolism; Methane metabolism; Other carbon fixation pathways
